Organism: Fragaria vesca
Source: MapMan bin assignment (PLAZA 5.0)

Genes assigned to this bin (8):
FvH4_7g04630, FvH4_3g33200, FvH4_2g38090, FvH4_3g06570, FvH4_3g42350, FvH4_3g42040, FvH4_6g40300, FvH4_3g42041

MapMan bin: Protein homeostasis > proteolysis > serine-type peptidase activities > S8-class protease (subtilisin) families > protease (SBT5)
Identifier: 19.4.2.1.5
Parent bin: Protein homeostasis > proteolysis > serine-type peptidase activities > S8-class protease (subtilisin) families
